Organism: Musa acuminata
Source: MapMan bin assignment (PLAZA 5.0)

Bifunctional 6-phosphofructo-2-kinase and fructose-2,6-bisphosphatase (2):
Ma05_g30480 Ma11_g23100

MapMan bin: Carbohydrate metabolism > sucrose metabolism > regulation of sucrose/starch partitioning
Identifier: 3.1.5
Parent bin: Carbohydrate metabolism > sucrose metabolism
Child terms with annotated genes: Carbohydrate metabolism > sucrose metabolism > regulation of sucrose/starch partitioning > bifunctional 6-phosphofructo-2-kinase and fructose-2,6-bisphosphatase (2)
